Peptidoglycan biosynthesis in unclassified Phascolarctobacterium (metagenomic species pangenome msp_0413)
Subsystem of Gut microbiome atlas model msp_0413, a genome-scale metabolic model of unclassified Phascolarctobacterium (metagenomic species pangenome msp_0413). It holds 9 reactions.
The model file names no subsystems; reactions are grouped by the subsystem or pathway that their identifiers have in BiGG, VMH, KEGG or MetaCyc, so a group may be only a fragment of its pathway.

1. UDP-N-acetylmuramoyl-L-alanyl-D-glutamyl-L-lysine:alanyl-D-alanine (rxn03140), EC 6.3.2.10
   ATP + Ala-Ala + UDP-N-acetylmuramoyl-L-alanyl-D-glutamyl-L-lysine => ADP + Phosphate + H+ + UDP-N-acetylmuramoyl-L-alanyl-D-glutamyl-L-lysyl-D-alanyl-D-alanine  (cytosol)

2. UDP-N-acetylmuramoyl-L-alanyl-D-glutamyl-L-lysine:alanyl-D-alanine (rxn03141), EC 6.3.2.10
   ATP + Ala-Ala + UDP-N-acetylmuramoyl-L-alanyl-gamma-D-glutamyl-L-lysine => ADP + Phosphate + H+ + UDPMurAc(oyl-L-Ala-D-gamma-Glu-L-Lys-D-Ala-D-Ala)  (cytosol)

3. UDPMurAc(oyl-L-Ala-D-gamma-Glu-L-Lys-D-Ala-D-Ala):undecaprenyl- (rxn03903), EC 2.7.8.13
   Undecaprenylphosphate + UDPMurAc(oyl-L-Ala-D-gamma-Glu-L-Lys-D-Ala-D-Ala) <=> UMP + MurAc(oyl-L-Ala-D-gamma-Glu-L-Lys-D-Ala-D-Ala)-diphospho- undecaprenol  (cytosol)

4. UDPMurAc(oyl-L-Ala-D-gamma-Glu-L-Lys-D-Ala-D-Ala):undecaprenyl- (rxn03904), EC 2.7.8.13
   Undecaprenylphosphate + UDP-N-acetylmuramoyl-L-alanyl-D-glutamyl-6-carboxy-L-lysyl-D-alanyl- D-alanine <=> UMP + Undecaprenyl-diphospho-N-acetylmuramoyl-L-alanyl-D-glutamyl-meso-2-6-diaminopimeloyl-D-alanyl-D-alanine  (cytosol)

5. UDP-N-acetylglucosamine-N-acetylmuramyl-(pentapeptide)pyrophosphoryl-undecaprenol N-acetylglucosamine transferase (rxn03408), EC 2.4.1.227
   UDP-N-acetylglucosamine + Undecaprenyl-diphospho-N-acetylmuramoyl-L-alanyl-D-glutamyl-meso-2-6-diaminopimeloyl-D-alanyl-D-alanine <=> UDP + Undecaprenyl-diphospho-N-acetylmuramoyl--N-acetylglucosamine-L-ala-D-glu-meso-2-6-diaminopimeloyl-D-ala-D-ala  (cytosol)

6. UDP-N-acetylglucosamine-N-acetylmuramyl-(pentapeptide)pyrophosphoryl-undecaprenol N-acetylglucosamine transferase (rxn03933), EC 2.4.1.227
   UDP-N-acetylglucosamine + MurAc(oyl-L-Ala-D-gamma-Glu-L-Lys-D-Ala-D-Ala)-diphospho- undecaprenol <=> UDP + Undecaprenyl-diphospho-N-acetylmuramoyl-(N-acetylglucosamine)-L-alanyl-gamma-D-glutamyl-L-lysyl-D-alanyl-D-alanine  (cytosol)

7. Undecaprenyl-diphospho-N-acetylmuramoyl-(N-acetylglucosamine)- (rxn03407), EC 6.3.1.2
   ATP + NH3 + Undecaprenyl-diphospho-N-acetylmuramoyl-(N-acetylglucosamine)-L-alanyl-gamma-D-glutamyl-L-lysyl-D-alanyl-D-alanine => ADP + Phosphate + H+ + Undecaprenyl-diphospho-N-acetylmuramoyl-(N-acetylglucosamine)-L-alanyl-D-isoglutaminyl-L-lysyl-D-alanyl-D-alanine  (cytosol)

8. ATP:undecaprenol phosphotransferase (rxn03900), EC 2.7.1.66
   ATP + Undecaprenol => ADP + Undecaprenylphosphate  (cytosol)

9. Undecaprenyl-diphosphate phosphohydrolase (rxn03901), EC 3.6.1.27
   H2O + Bactoprenyl diphosphate => Phosphate + H+ + Undecaprenylphosphate  (cytosol)